L-isoleucine biosynthesis in Mikania micrantha

Class: Amino-acid biosynthesis. Proteins placed by automatic annotation (unreviewed entries).

Sub-pathway: L-isoleucine from 2-oxobutanoate
Step 2 of 4: ketol-acid reductoisomerase (NADP(+)) (EC 1.1.1.86); ketol-acid reductoisomerase [NAD(P)(+)] (EC 1.1.1.383). Genes: E3N88_31207 (A0A5N6MP87)
  (2R)-2,3-dihydroxy-3-methylbutanoate + NADP(+) = (2S)-2-acetolactate + NADPH + H(+) [RHEA:22068]
  (2R,3R)-2,3-dihydroxy-3-methylpentanoate + NADP(+) = (S)-2-ethyl-2-hydroxy-3-oxobutanoate + NADPH + H(+) [RHEA:13493]
Step 3 of 4: dihydroxy-acid dehydratase (EC 4.2.1.9). Genes: E3N88_16619 (A0A5N6NYY3)
  (2R)-2,3-dihydroxy-3-methylbutanoate = 3-methyl-2-oxobutanoate + H2O [RHEA:24809]
  (2R,3R)-2,3-dihydroxy-3-methylpentanoate = (S)-3-methyl-2-oxopentanoate + H2O [RHEA:27694]

Not placed at a step:
Other members. Genes: E3N88_13297 (A0A5N6LG41), E3N88_38093 (A0A5N6LT15), E3N88_38089 (A0A5N6LVG7)
